L-methionine biosynthesis via de novo pathway in Flavobacterium urocaniciphilum

Class: Amino-acid biosynthesis. Proteins placed by automatic annotation (unreviewed entries).

Sub-pathway: L-homoserine from L-aspartate
Step 1 of 3: aspartate kinase (EC 2.7.2.4). Genes: SAMN05444005_102151 (A0A1H9AJ73)
  L-aspartate + ATP = 4-phospho-L-aspartate + ADP [RHEA:23776]
Step 2 of 3: aspartate-semialdehyde dehydrogenase (EC 1.2.1.11). Genes: asd (SAMN05444005_10289, A0A1H9AD56)
  L-aspartate 4-semialdehyde + phosphate + NADP(+) = 4-phospho-L-aspartate + NADPH + H(+) [RHEA:24284]
Step 3 of 3: homoserine dehydrogenase (EC 1.1.1.3). Genes: SAMN05444005_104133 (A0A1H9CB48)
  L-homoserine + NAD(+) = L-aspartate 4-semialdehyde + NADH + H(+) [RHEA:15757]
  L-homoserine + NADP(+) = L-aspartate 4-semialdehyde + NADPH + H(+) [RHEA:15761]

Sub-pathway: L-methionine from L-homocysteine (MetH route)
Step 1 of 1: methionine synthase (EC 2.1.1.13). Genes: SAMN05444005_104131 (A0A1H9CAI6)
  (6S)-5-methyl-5,6,7,8-tetrahydrofolate + L-homocysteine = (6S)-5,6,7,8-tetrahydrofolate + L-methionine [RHEA:11172]
